# Protein translocation > endoplasmic reticulum > co-translational insertion system > Sec61 subcomplex > subunit beta

Organism: Tripterygium wilfordii
Source: MapMan bin assignment (PLAZA 5.0)

Genes assigned to this bin (4):
TWI14G1373, TWI31G0162, TWI38G0066, TWI75G1527

Identifier: 23.3.1.3.2
Parent bin: Protein translocation > endoplasmic reticulum > co-translational insertion system > Sec61 subcomplex
